# ECM1
Organism: Callithrix jacchus

Receptors in cell-cell communication lists:
ITGB4: listed by ConnectomeDB2025; inferred from the human pair; PMID 29059156